Organism: Serratia symbiotica str. Tucson. Proteins placed by automatic annotation (unreviewed entries).

Other members. Genes: lspA (SSYM_2436, E9CPI3)

Pathway: lipoprotein biosynthesis (signal peptide cleavage) (protein modification) in Serratia symbiotica str. Tucson.
